Pathway: Peptidoglycan biosynthesis - Glaciihabitans sp. INWT7
KEGG pathway gln00550
Organism: Glaciihabitans sp. INWT7 (Prokaryotes > Bacteria > Actinomycetota > Glaciihabitans)
Genes are placed on KEGG's reference pathway by orthology. The organism may not use every step.
Class: Metabolism > Glycan biosynthesis and metabolism

Peptidoglycan is a macromolecule made of long aminosugar strands cross-linked by short peptides. It forms the cell wall in bacteria surrounding the cytoplasmic membrane. The glycan strands are typically comprised of repeating N-acetylglucosamine (GlcNAc) and N-acetylmuramic acid (MurNAc) disaccharides. Each MurNAc is linked to a peptide of three to five amino acid residues. Disaccharide subunits are first assembled on the cytoplasmic side of the bacterial membrane on a polyisoprenoid anchor (lipid I and II). Polymerization of disaccharide subunits by transglycosylases and cross-linking of glycan strands by transpeptidases occur on the other side of the membrane. Bacterial cell wall biosynthesis inhibitors form a major class of antibiotics.

Reactions:
* UDP-N-acetyl-alpha-D-glucosamine => UDP-N-acetyl-3-(1-carboxyvinyl)-D-glucosamine. Phosphoenolpyruvate + UDP-N-acetyl-alpha-D-glucosamine <=> UDP-N-acetyl-3-(1-carboxyvinyl)-D-glucosamine + Orthophosphate (R00660, EC 2.5.1.7). Catalysed by UDP-N-acetylglucosamine 1-carboxyvinyltransferase: murA (F1C58_11375).
* UDP-N-acetyl-3-(1-carboxyvinyl)-D-glucosamine => UDP-N-acetylmuramate. UDP-N-acetylmuramate + NAD+ <=> UDP-N-acetyl-3-(1-carboxyvinyl)-D-glucosamine + NADH + H+ (R03191, EC 1.3.1.98). Catalysed by UDP-N-acetylmuramate dehydrogenase: F1C58_01645.
* UDP-N-acetylmuramate => UDP-N-acetylmuramoyl-L-alanine. ATP + UDP-N-acetylmuramate + L-Alanine <=> ADP + Orthophosphate + UDP-N-acetylmuramoyl-L-alanine (R03193, EC 6.3.2.8). Catalysed by UDP-N-acetylmuramate--alanine ligase: murC (F1C58_06715).
* UDP-N-acetylmuramoyl-L-alanine => UDP-N-acetylmuramoyl-L-alanyl-D-glutamate. ATP + UDP-N-acetylmuramoyl-L-alanine + D-Glutamate <=> ADP + Orthophosphate + UDP-N-acetylmuramoyl-L-alanyl-D-glutamate (R02783, EC 6.3.2.9). Catalysed by UDP-N-acetylmuramoylalanine--D-glutamate ligase: F1C58_06700.
* UDP-N-acetylmuramoyl-L-alanyl-gamma-D-glutamyl-L-lysine + D-Alanyl-D-alanine => UDPMurNAc(oyl-L-Ala-D-gamma-Glu-L-Lys-D-Ala-D-Ala). ATP + UDP-N-acetylmuramoyl-L-alanyl-gamma-D-glutamyl-L-lysine + D-Alanyl-D-alanine <=> ADP + Orthophosphate + UDPMurNAc(oyl-L-Ala-D-gamma-Glu-L-Lys-D-Ala-D-Ala) (R04573, EC 6.3.2.10). Catalysed by UDP-N-acetylmuramoyl-tripeptide--D-alanyl-D-alanine ligase: F1C58_06690.
* UDPMurNAc(oyl-L-Ala-D-gamma-Glu-L-Lys-D-Ala-D-Ala) + di-trans,poly-cis-Undecaprenyl phosphate => MurAc(oyl-L-Ala-D-gamma-Glu-L-Lys-D-Ala-D-Ala)-diphospho-undecaprenol. UDPMurNAc(oyl-L-Ala-D-gamma-Glu-L-Lys-D-Ala-D-Ala) + di-trans,poly-cis-Undecaprenyl phosphate <=> UMP + MurAc(oyl-L-Ala-D-gamma-Glu-L-Lys-D-Ala-D-Ala)-diphospho-undecaprenol (R05629, EC 2.7.8.13). Catalysed by phospho-N-acetylmuramoyl-pentapeptide-transferase: F1C58_06695.
* MurAc(oyl-L-Ala-D-gamma-Glu-L-Lys-D-Ala-D-Ala)-diphospho-undecaprenol => Undecaprenyl-diphospho-N-acetylmuramoyl-(N-acetylglucosamine)-L-alanyl-gamma-D-glutamyl-L-lysyl-D-alanyl-D-alanine. MurAc(oyl-L-Ala-D-gamma-Glu-L-Lys-D-Ala-D-Ala)-diphospho-undecaprenol + UDP-N-acetyl-alpha-D-glucosamine <=> Undecaprenyl-diphospho-N-acetylmuramoyl-(N-acetylglucosamine)-L-alanyl-gamma-D-glutamyl-L-lysyl-D-alanyl-D-alanine + UDP (R05662, EC 2.4.1.227). Catalysed by UDP-N-acetylglucosamine--N-acetylmuramyl-(pentapeptide) pyrophosphoryl-undecaprenol N-acetylglucosamine transferase: F1C58_06710.
* Undecaprenyl-diphospho-N-acetylmuramoyl-(N-acetylglucosamine)-L-alanyl-gamma-D-glutamyl-L-lysyl-D-alanyl-D-alanine => Undecaprenyl-diphospho-N-acetylmuramoyl-(N-acetylglucosamine)-L-alanyl-D-isoglutaminyl-L-lysyl-D-alanyl-D-alanine. ATP + Undecaprenyl-diphospho-N-acetylmuramoyl-(N-acetylglucosamine)-L-alanyl-gamma-D-glutamyl-L-lysyl-D-alanyl-D-alanine + Ammonia <=> ADP + Orthophosphate + Undecaprenyl-diphospho-N-acetylmuramoyl-(N-acetylglucosamine)-L-alanyl-D-isoglutaminyl-L-lysyl-D-alanyl-D-alanine (R05030, EC 6.3.5.13). Catalysed by lipid II isoglutaminyl synthase (glutamine-hydrolysing): F1C58_08580.
* UDP-N-acetylmuramoyl-L-alanyl-D-glutamate => UDP-N-acetylmuramoyl-L-alanyl-gamma-D-glutamyl-meso-2,6-diaminopimelate. ATP + UDP-N-acetylmuramoyl-L-alanyl-D-glutamate + meso-2,6-Diaminoheptanedioate <=> ADP + Orthophosphate + UDP-N-acetylmuramoyl-L-alanyl-gamma-D-glutamyl-meso-2,6-diaminopimelate (R02788, EC 6.3.2.13). Catalysed by UDP-N-acetylmuramoyl-L-alanyl-D-glutamate--2,6-diaminopimelate ligase: F1C58_06685.
* UDP-N-acetylmuramoyl-L-alanyl-gamma-D-glutamyl-meso-2,6-diaminopimelate + D-Alanyl-D-alanine => UDP-N-acetylmuramoyl-L-alanyl-D-glutamyl-6-carboxy-L-lysyl-D-alanyl-D-alanine. ATP + UDP-N-acetylmuramoyl-L-alanyl-gamma-D-glutamyl-meso-2,6-diaminopimelate + D-Alanyl-D-alanine <=> ADP + Orthophosphate + UDP-N-acetylmuramoyl-L-alanyl-D-glutamyl-6-carboxy-L-lysyl-D-alanyl-D-alanine (R04617, EC 6.3.2.10). Catalysed by UDP-N-acetylmuramoyl-tripeptide--D-alanyl-D-alanine ligase: F1C58_06690.
* UDP-N-acetylmuramoyl-L-alanyl-D-glutamyl-6-carboxy-L-lysyl-D-alanyl-D-alanine + di-trans,poly-cis-Undecaprenyl phosphate => Undecaprenyl-diphospho-N-acetylmuramoyl-L-alanyl-D-glutamyl-meso-2,6-diaminopimeloyl-D-alanyl-D-alanine. UDP-N-acetylmuramoyl-L-alanyl-D-glutamyl-6-carboxy-L-lysyl-D-alanyl-D-alanine + di-trans,poly-cis-Undecaprenyl phosphate <=> UMP + Undecaprenyl-diphospho-N-acetylmuramoyl-L-alanyl-D-glutamyl-meso-2,6-diaminopimeloyl-D-alanyl-D-alanine (R05630, EC 2.7.8.13). Catalysed by phospho-N-acetylmuramoyl-pentapeptide-transferase: F1C58_06695.
* Undecaprenyl-diphospho-N-acetylmuramoyl-L-alanyl-D-glutamyl-meso-2,6-diaminopimeloyl-D-alanyl-D-alanine => Undecaprenyl-diphospho-N-acetylmuramoyl-(N-acetylglucosamine)-L-alanyl-D-glutamyl-meso-2,6-diaminopimeloyl-D-alanyl-D-alanine. Undecaprenyl-diphospho-N-acetylmuramoyl-L-alanyl-D-glutamyl-meso-2,6-diaminopimeloyl-D-alanyl-D-alanine + UDP-N-acetyl-alpha-D-glucosamine <=> Undecaprenyl-diphospho-N-acetylmuramoyl-(N-acetylglucosamine)-L-alanyl-D-glutamyl-meso-2,6-diaminopimeloyl-D-alanyl-D-alanine + UDP (R05032, EC 2.4.1.227). Catalysed by UDP-N-acetylglucosamine--N-acetylmuramyl-(pentapeptide) pyrophosphoryl-undecaprenol N-acetylglucosamine transferase: F1C58_06710.
* UDP-N-acetyl-3-(1-carboxyvinyl)-D-glucosamine => UDP-N-acetylmuramate. UDP-N-acetylmuramate + NADP+ <=> UDP-N-acetyl-3-(1-carboxyvinyl)-D-glucosamine + NADPH + H+ (R03192, EC 1.3.1.98). Catalysed by UDP-N-acetylmuramate dehydrogenase: F1C58_01645.
* D-Alanine <=> D-Alanyl-D-alanine. ATP + 2 D-Alanine <=> ADP + Orthophosphate + D-Alanyl-D-alanine (R01150, EC 6.3.2.4). Catalysed by D-alanine-D-alanine ligase: F1C58_09090, F1C58_16030.
* trans,trans-Farnesyl diphosphate => di-trans,poly-cis-Undecaprenyl diphosphate. trans,trans-Farnesyl diphosphate + 8 Isopentenyl diphosphate <=> di-trans,poly-cis-Undecaprenyl diphosphate + 8 Diphosphate (R06447, EC 2.5.1.31). Catalysed by undecaprenyl diphosphate synthase: F1C58_09065.
* di-trans,poly-cis-Undecaprenyl diphosphate => di-trans,poly-cis-Undecaprenyl phosphate. di-trans,poly-cis-Undecaprenyl diphosphate + H2O <=> di-trans,poly-cis-Undecaprenyl phosphate + Orthophosphate (R05627, EC 3.6.1.27). Catalysed by undecaprenyl-diphosphatase: F1C58_07130.

Other genes on the map:
* F1C58_06680: penicillin-binding protein 2 [K03587; EC 3.4.16.4]
* F1C58_00095: penicillin-binding protein 2 [K05364]
* F1C58_07685: D-alanyl-D-alanine carboxypeptidase [K07258; EC 3.4.16.4]
* F1C58_11480: D-alanyl-D-alanine carboxypeptidase [K07258; EC 3.4.16.4]
* dacB (F1C58_02635): D-alanyl-D-alanine carboxypeptidase/D-alanyl-D-alanine-endopeptidase [K07259; EC 3.4.16.4, 3.4.21.-]
* F1C58_00875: M15 family metallopeptidase [K07260; EC 3.4.17.14]
